# Protein modification > phosphorylation > CAMK protein kinase superfamily > SNF1-related protein kinase (SnRK2)

Organism: Chenopodium quinoa
Source: MapMan bin assignment (PLAZA 5.0)

Genes assigned to this bin (12):
- LOC110706619 (serine/threonine-protein kinase SAPK2-like)
- LOC110723446 (serine/threonine-protein kinase SAPK1-like)
- LOC110692705 (serine/threonine-protein kinase SAPK1-like)
- AUR62003840
- LOC110704981 (serine/threonine-protein kinase SRK2E-like)
- LOC110730286 (serine/threonine-protein kinase SAPK3-like)
- LOC110732426 (serine/threonine-protein kinase SAPK3-like)
- LOC110718285 (serine/threonine-protein kinase SRK2I-like)
- LOC110698568 (serine/threonine-protein kinase SRK2E)
- AUR62004814
- AUR62036033
- AUR62018955

Identifier: 18.4.5.2
Parent bin: Protein modification > phosphorylation > CAMK protein kinase superfamily
